One subsystem of AGORA2 Citrobacter freundii ERR2221339, a genome-scale metabolic model of Citrobacter freundii ERR2221339, version 2.01: 3 reactions and 5 genes.

- 2 H+ + 2 superoxide -> Hydrogen peroxide + O2 in the cytosol. Superoxide Dismutase (EC 1.15.1.1), encoded by ERR2221339.contigs.RAST.CDS.330 or ERR2221339.contigs.RAST.CDS.1551 or ERR2221339.contigs.RAST.CDS.1560.
- Hydrogen peroxide + Reduced thioredoxin -> 2 H2O + Oxidized thioredoxin in the cytosol. hydrogen peroxide reductase (thioredoxin) (EC 1.11.1.7), encoded by ERR2221339.contigs.RAST.CDS.162.
- 2 Hydrogen peroxide -> 2 H2O + O2 in the cytosol. Hydrogen-Peroxide:Hydrogen-Peroxide Oxidoreductase Ec:1.11.1.6, encoded by ERR2221339.contigs.RAST.CDS.373.

Genes: ERR2221339.contigs.RAST.CDS.330, ERR2221339.contigs.RAST.CDS.1551, ERR2221339.contigs.RAST.CDS.1560, ERR2221339.contigs.RAST.CDS.162, ERR2221339.contigs.RAST.CDS.373

Subsystem: ROS detoxification